# Pentose phosphate pathway - Thermus thermophilus HB27
KEGG pathway tth00030
Organism: Thermus thermophilus HB27 (Prokaryotes > Bacteria > Deinococcota > Thermus)
Projected from a reference pathway through KEGG orthologs, so not all of it need apply to this organism.
Class: Metabolism > Carbohydrate metabolism

The pentose phosphate pathway is a process of glucose turnover that produces NADPH as reducing equivalents and pentoses as essential parts of nucleotides. There are two different phases in the pathway. One is irreversible oxidative phase in which glucose-6P is converted to ribulose-5P by oxidative decarboxylation, and NADPH is generated. The other is reversible non-oxidative phase in which phosphorylated sugars are interconverted to generate xylulose-5P, ribulose-5P, and ribose-5P. Phosphoribosyl pyrophosphate (PRPP) formed from ribose-5P is an activated compound used in the biosynthesis of histidine and purine/pyrimidine nucleotides. This pathway map also shows the Entner-Doudoroff pathway where 6-P-gluconate is dehydrated and then cleaved into pyruvate and glyceraldehyde-3P.

## Pentose phosphate pathway, non-oxidative phase, fructose-6P => ribose-5P (module M00007, complete in this genome)
1. D-Fructose 6-phosphate + D-Glyceraldehyde 3-phosphate <=> D-Erythrose 4-phosphate + D-Xylulose 5-phosphate (R01067, EC 2.2.1.1). Catalysed by transketolase: TT_C1896.
2. D-Erythrose 4-phosphate + D-Fructose 6-phosphate <=> Sedoheptulose 7-phosphate + D-Glyceraldehyde 3-phosphate. Sedoheptulose 7-phosphate + D-Glyceraldehyde 3-phosphate <=> D-Erythrose 4-phosphate + D-Fructose 6-phosphate (R08575, EC 2.2.1.2). Catalysed by transaldolase: TT_C0701.
3. Sedoheptulose 7-phosphate + D-Glyceraldehyde 3-phosphate <=> D-Ribose 5-phosphate + D-Xylulose 5-phosphate (R01641, EC 2.2.1.1). Catalysed by transketolase: TT_C1896.
4. D-Xylulose 5-phosphate <=> D-Ribulose 5-phosphate. D-Ribulose 5-phosphate <=> D-Xylulose 5-phosphate (R01529, EC 5.1.3.1). Catalysed by ribulose-phosphate 3-epimerase: TT_C1898.
5. D-Ribulose 5-phosphate <=> D-Ribose 5-phosphate. D-Ribose 5-phosphate <=> D-Ribulose 5-phosphate (R01056, EC 5.3.1.6). Catalysed by ribose 5-phosphate isomerase A: TT_C0932.

## Pentose phosphate pathway (Pentose phosphate cycle) (module M00004, partly present)
1. beta-D-Glucose 6-phosphate => D-Glucono-1,5-lactone 6-phosphate. Reaction R02736 or R10907. No gene is listed for this step.
2. D-Glucono-1,5-lactone 6-phosphate => 6-Phospho-D-gluconate. Reaction R02035. No gene is listed for this step.
3. 6-Phospho-D-gluconate => D-Ribulose 5-phosphate. Reaction R01528 or R10221. No gene is listed for this step.
4. D-Ribulose 5-phosphate <=> D-Xylulose 5-phosphate. Reaction R01529 (TT_C1898), as in step 4 of module M00007.
5. From the product of step 3: D-Ribulose 5-phosphate <=> D-Ribose 5-phosphate. Reaction R01056 (TT_C0932), as in step 5 of module M00007.
6. D-Ribose 5-phosphate + D-Xylulose 5-phosphate <=> Sedoheptulose 7-phosphate + D-Glyceraldehyde 3-phosphate. Reaction R01641 (TT_C1896), as in step 3 of module M00007.
7. Sedoheptulose 7-phosphate + D-Glyceraldehyde 3-phosphate <=> D-Erythrose 4-phosphate + D-Fructose 6-phosphate. Reaction R08575 (TT_C0701), as in step 2 of module M00007.
8. D-Erythrose 4-phosphate + D-Xylulose 5-phosphate <=> D-Fructose 6-phosphate + D-Glyceraldehyde 3-phosphate. Reaction R01067 (TT_C1896), as in step 1 of module M00007.
9. D-Fructose 6-phosphate <=> alpha-D-Glucose 6-phosphate. alpha-D-Glucose 6-phosphate <=> D-Fructose 6-phosphate (R13199, EC 5.3.1.9). Catalysed by glucose-6-phosphate isomerase: TT_C1710.
10. alpha-D-Glucose 6-phosphate <=> beta-D-Glucose 6-phosphate (R02739, EC 5.3.1.9). Catalysed by glucose-6-phosphate isomerase: TT_C1710.

## Formaldehyde assimilation, ribulose monophosphate pathway (module M00345, partly present)
1. D-Ribulose 5-phosphate + Formaldehyde <=> D-arabino-Hex-3-ulose 6-phosphate. Reaction R05338. No gene is listed for this step.
2. D-arabino-Hex-3-ulose 6-phosphate <=> D-Fructose 6-phosphate. Reaction R05339. No gene is listed for this step.
3. D-Fructose 6-phosphate => D-Fructose 1,6-bisphosphate. ATP + D-Fructose 6-phosphate <=> ADP + D-Fructose 1,6-bisphosphate (R00756, EC 2.7.1.11). Catalysed by 6-phosphofructokinase 1: TT_C1597.
4. D-Fructose 1,6-bisphosphate <=> D-Glyceraldehyde 3-phosphate. D-Fructose 1,6-bisphosphate <=> Glycerone phosphate + D-Glyceraldehyde 3-phosphate (R01068, EC 4.1.2.13). Catalysed by fructose 1,6-bisphosphate aldolase/phosphatase: TT_C0616; fructose-bisphosphate aldolase, class II: TT_C1414.

## Further reactions
- 2-Dehydro-3-deoxy-6-phospho-D-gluconate <=> D-Glyceraldehyde 3-phosphate + Pyruvate (R05605, EC 4.1.2.14). Catalysed by 2-dehydro-3-deoxyphosphogluconate aldolase / (4S)-4-hydroxy-2-oxoglutarate aldolase: TT_P0030.
- D-Ribose 5-phosphate <=> 5-Phospho-alpha-D-ribose 1-diphosphate. ATP + D-Ribose 5-phosphate <=> AMP + 5-Phospho-alpha-D-ribose 1-diphosphate (R01049, EC 2.7.6.1). Catalysed by ribose-phosphate pyrophosphokinase: TT_C1184, TT_C1274.
- D-Glyceraldehyde => D-Glycerate. D-Glyceraldehyde + H2O + Oxidized ferredoxin <=> D-Glycerate + H+ + Reduced ferredoxin (R08571, EC 1.2.7.5). Catalysed by aldehyde:ferredoxin oxidoreductase: TT_C0012, TT_C1834, TT_P0122.
- 2-Dehydro-3-deoxy-D-gluconate => 2-Dehydro-3-deoxy-6-phospho-D-gluconate. ATP + 2-Dehydro-3-deoxy-D-gluconate <=> ADP + 2-Dehydro-3-deoxy-6-phospho-D-gluconate (R01541, EC 2.7.1.45). Catalysed by 2-dehydro-3-deoxygluconokinase: TT_P0036.
- D-Fructose 1,6-bisphosphate => D-Fructose 6-phosphate. D-Fructose 1,6-bisphosphate + H2O <=> D-Fructose 6-phosphate + Orthophosphate (R00762, EC 3.1.3.11). Catalysed by fructose 1,6-bisphosphate aldolase/phosphatase: TT_C0616; fructose-1,6-bisphosphatase II: TT_C1081.
- alpha-D-Glucose 6-phosphate <=> beta-D-Fructose 6-phosphate (R02740, EC 5.3.1.9). Catalysed by glucose-6-phosphate isomerase: TT_C1710.
- D-Glycerate => 2-Phospho-D-glycerate. D-Glycerate + ATP <=> 2-Phospho-D-glycerate + ADP (R08572, EC 2.7.1.165). Catalysed by glycerate 2-kinase: TT_C0124.
- D-Ribose <=> D-Ribose 5-phosphate. ATP + D-Ribose <=> ADP + D-Ribose 5-phosphate (R01051, EC 2.7.1.15). Catalysed by ribokinase: TT_C0063.
- alpha-D-Ribose 1-phosphate <=> D-Ribose 5-phosphate (R01057, EC 5.4.2.2, 5.4.2.7). Catalysed by phosphoglucomutase: TT_C1630; phosphopentomutase: TT_C1659.
- 2-Deoxy-D-ribose 1-phosphate <=> 2-Deoxy-D-ribose 5-phosphate (R02749, EC 5.4.2.7). Catalysed by phosphopentomutase: TT_C1659.
- 2-Deoxy-D-ribose 5-phosphate <=> D-Glyceraldehyde 3-phosphate. 2-Deoxy-D-ribose 5-phosphate <=> D-Glyceraldehyde 3-phosphate + Acetaldehyde (R01066, EC 4.1.2.4). Catalysed by deoxyribose-phosphate aldolase: TT_C0823.
- Deoxyribose <=> 2-Deoxy-D-ribose 5-phosphate. 2-Deoxy-D-ribose 5-phosphate + ADP <=> Deoxyribose + ATP (R02750, EC 2.7.1.15). Catalysed by ribokinase: TT_C0063.
- D-Glucose => D-Glucono-1,5-lactone. D-Glucose + Ubiquinone <=> D-Glucono-1,5-lactone + Ubiquinol (R06620, EC 1.1.5.2). Catalysed by quinoprotein glucose dehydrogenase: TT_C0202.

## Compounds on the reference map, across all species
Pyruvate; D-Glucose; D-Fructose 6-phosphate; D-Ribose 5-phosphate; D-Glyceraldehyde 3-phosphate; 5-Phospho-alpha-D-ribose 1-diphosphate; D-Ribose; 3-Phospho-D-glycerate; D-Glucono-1,5-lactone; D-Ribulose 5-phosphate; 2-Dehydro-3-deoxy-D-gluconate; beta-D-Glucose; D-Xylulose 5-phosphate; D-Gluconic acid; D-Glycerate; D-Erythrose 4-phosphate; 6-Phospho-D-gluconate; D-Fructose 1,6-bisphosphate; D-Glyceraldehyde; alpha-D-Ribose 1-phosphate; 2-Phospho-D-glycerate; alpha-D-Glucose 6-phosphate; 2-Deoxy-D-ribose 1-phosphate; 2-Deoxy-D-ribose 5-phosphate; D-Ribose 1,5-bisphosphate; beta-D-Glucose 6-phosphate; D-Ribulose 1,5-bisphosphate; 6-Phospho-2-dehydro-D-gluconate; D-Glucono-1,5-lactone 6-phosphate; Deoxyribose; Sedoheptulose; 2-Amino-2-deoxy-D-gluconate; 2-Dehydro-3-deoxy-6-phospho-D-gluconate; Sedoheptulose 7-phosphate; D-arabino-Hex-3-ulose 6-phosphate; 2-Keto-D-gluconic acid; D-Glucosaminate-6-phosphate

## Modules complete in this genome
- PRPP biosynthesis, ribose-5P => PRPP (M00005)
- Pentose phosphate pathway, non-oxidative phase, fructose-6P => ribose-5P (M00007)

## Related pathways
- Glycolysis / Gluconeogenesis; Pentose and glucuronate interconversions; Galactose metabolism; Purine metabolism; Pyrimidine metabolism; Histidine metabolism; Glyoxylate and dicarboxylate metabolism; Vitamin B6 metabolism
